One subsystem of Gut microbiome atlas model msp_1048, a genome-scale metabolic model of unclassified Lachnoclostridium (metagenomic species pangenome msp_1048): 5 reactions.
The model file names no subsystems; reactions are grouped by the subsystem or pathway that their identifiers have in BiGG, VMH, KEGG or MetaCyc, so a group may be only a fragment of its pathway.

reaction | equation | compartment | EC | gene rule | PMID
L-Leucine:2-oxoglutarate aminotransferase | 2-Oxoglutarate + L-Leucine ⇌ L-Glutamate + 4MOP | cytosol | 2.6.1.42, 2.6.1.6, 2.6.1.67 | - | -
L-Valine:2-oxoglutarate aminotransferase | 2-Oxoglutarate + L-Valine ⇌ L-Glutamate + 3-Methyl-2-oxobutanoate | cytosol | 2.6.1.42, 2.6.1.6 | - | -
L-Isoleucine:2-oxoglutarate aminotransferase | 2-Oxoglutarate + L-Isoleucine ⇌ L-Glutamate + 3MOP | cytosol | 2.6.1.42 | - | -
Propanoyl-CoA:carbon-dioxide ligase (ADP-forming) | ATP + Propionyl-CoA + H2CO3 → ADP + Phosphate + H+ + D-methylmalonyl-CoA | cytosol | 6.4.1.3 | - | -
3-Methylbutanoyl-CoA:(acceptor) 2,3-oxidoreductase | FADH2 + Dimethylacryloyl-CoA → FAD + Isovaleryl-CoA | cytosol | 1.3.99.3, 1.3.99.10 | - | -

Subsystem: Valine, leucine and isoleucine degradation